Nitrate reduction (assimilation) in Corticibacter populi

Class: Nitrogen metabolism. Proteins placed by automatic annotation (unreviewed entries).

Other members. Genes: D8I35_06485 (A0A3M6R0Z0)
